L-valine biosynthesis in Streptomyces tubercidicus

Class: Amino-acid biosynthesis. Proteins placed by automatic annotation (unreviewed entries).

Sub-pathway: L-valine from pyruvate
Step 1 of 4: acetolactate synthase (EC 2.2.1.6). Genes: ilvH (Stube_17670, A0A640UP00), Stube_17680 (A0A640US35)
  2 pyruvate + H(+) = (2S)-2-acetolactate + CO2 [RHEA:25249]
Step 2 of 4: ketol-acid reductoisomerase (NADP(+)) (EC 1.1.1.86); ketol-acid reductoisomerase [NAD(P)(+)] (EC 1.1.1.383). Genes: ilvC1 (Stube_17660, A0A640UM40)
  (2R)-2,3-dihydroxy-3-methylbutanoate + NADP(+) = (2S)-2-acetolactate + NADPH + H(+) [RHEA:22068]
  (2R,3R)-2,3-dihydroxy-3-methylpentanoate + NADP(+) = (S)-2-ethyl-2-hydroxy-3-oxobutanoate + NADPH + H(+) [RHEA:13493]
Step 3 of 4: dihydroxy-acid dehydratase (EC 4.2.1.9). Genes: ilvD (Stube_27630, A0A640URJ9)
  (2R)-2,3-dihydroxy-3-methylbutanoate = 3-methyl-2-oxobutanoate + H2O [RHEA:24809]
  (2R,3R)-2,3-dihydroxy-3-methylpentanoate = (S)-3-methyl-2-oxopentanoate + H2O [RHEA:27694]
Step 4 of 4: branched-chain-amino-acid transaminase (EC 2.6.1.42). Genes: ilvE (Stube_17560, A0A640UM30)
  L-leucine + 2-oxoglutarate = 4-methyl-2-oxopentanoate + L-glutamate [RHEA:18321]
  L-valine + 2-oxoglutarate = 3-methyl-2-oxobutanoate + L-glutamate [RHEA:24813]
  L-isoleucine + 2-oxoglutarate = (S)-3-methyl-2-oxopentanoate + L-glutamate [RHEA:24801]
